Lipopolysaccharide biosynthesis in Roseinatronobacter thiooxidans

Class: Bacterial outer membrane biogenesis. Proteins placed by automatic annotation (unreviewed entries).

Member: 3-deoxy-8-phosphooctulonate synthase (EC 2.5.1.55). Genes: kdsA (LY56_01632, A0A2W7QAA5)
  D-arabinose 5-phosphate + phosphoenolpyruvate + H2O = 3-deoxy-alpha-D-manno-2-octulosonate-8-phosphate + phosphate [RHEA:14053]
